One subsystem of EMBL GEMs Thiothrix flexilis DSM 14609, a genome-scale metabolic model of Thiothrix flexilis DSM 14609: 11 reactions and 13 genes.
The model file names no subsystems; reactions are grouped by the subsystem or pathway that their identifiers have in BiGG, VMH, KEGG or MetaCyc, so a group may be only a fragment of its pathway.

1. Allantoate amidinohydrolase  reversible, EC 3.5.3.4
   Allantoate + H2O <=> (-)-Ureidoglycolate + Urea  (cytosol)
   Genes: WP_020561001.1

2. Phosphoribosylpyrophosphate synthetase, EC 2.7.6.1
   ATP + Alpha-D-Ribose 5-phosphate <=> AMP + H+ + 5-Phospho-alpha-D-ribose 1-diphosphate  (cytosol)
   Genes: WP_026220949.1

3. ATP phosphoribosyltransferase, EC 2.4.2.17
   ATP + 5-Phospho-alpha-D-ribose 1-diphosphate => Diphosphate + 1-(5-Phosphoribosyl)-ATP  (cytosol)
   Genes: WP_020559000.1

4. Phosphoribosyl-ATP pyrophosphatase, EC 3.6.1.31
   H2O + 1-(5-Phosphoribosyl)-ATP => H+ + Diphosphate + 1-(5-Phosphoribosyl)-AMP  (cytosol)
   Genes: WP_020558235.1

5. Phosphoribosyl-AMP cyclohydrolase, EC 3.5.4.19
   H2O + 1-(5-Phosphoribosyl)-AMP => 1-(5-Phosphoribosyl)-5-[(5-phosphoribosylamino)methylideneamino]imidazole-4-carboxamide  (cytosol)
   Genes: WP_020560158.1

6. 1-(5-phosphoribosyl)-5-[(5-phosphoribosylamino)methylideneamino)imidazole-4-carboxamide isomerase, EC 5.3.1.16
   1-(5-Phosphoribosyl)-5-[(5-phosphoribosylamino)methylideneamino]imidazole-4-carboxamide <=> 5-[(5-phospho-1-deoxyribulos-1-ylamino)methylideneamino]-1-(5-phosphoribosyl)imidazole-4-carboxamide  (cytosol)
   Genes: WP_020558238.1

7. Imidazole-glycerol-3-phosphate synthase, EC 4.1.3.-
   L-Glutamine + 5-[(5-phospho-1-deoxyribulos-1-ylamino)methylideneamino]-1-(5-phosphoribosyl)imidazole-4-carboxamide => 5-Amino-1-(5-Phospho-D-ribosyl)imidazole-4-carboxamide + D-erythro-1-(Imidazol-4-yl)glycerol 3-phosphate + L-Glutamate + H+  (cytosol)
   Genes: WP_020558237.1 and WP_020558300.1

8. Imidazoleglycerol-phosphate dehydratase, EC 4.2.1.19
   D-erythro-1-(Imidazol-4-yl)glycerol 3-phosphate => H2O + 3-(Imidazol-4-yl)-2-oxopropyl phosphate  (cytosol)
   Genes: WP_020558301.1

9. Histidinol-phosphate transaminase, EC 2.6.1.9
   L-Glutamate + 3-(Imidazol-4-yl)-2-oxopropyl phosphate => 2-Oxoglutarate + L-Histidinol phosphate  (cytosol)
   Genes: WP_020560310.1

10. Histidinol-phosphatase, EC 3.1.3.15
   H2O + L-Histidinol phosphate => L-Histidinol + Phosphate  (cytosol)
   Genes: WP_020561215.1 or WP_026220764.1

11. Histidinol dehydrogenase, EC 1.1.1.23
   H2O + L-Histidinol + 2 NAD+ => 3 H+ + L-Histidine + 2 NADH  (cytosol)
   Genes: WP_020558998.1

Genes: WP_020561001.1, WP_020559000.1, WP_020558998.1, WP_020561215.1, WP_026220764.1, WP_020560310.1, WP_020558237.1, WP_020558300.1, WP_020558301.1, WP_020560158.1, WP_020558235.1, WP_020558238.1, WP_026220949.1

Subsystem: Histidine metabolism